# Streptomycin biosynthesis - Anaeromicropila herbilytica
KEGG pathway ahb00521
Organism: Anaeromicropila herbilytica (Prokaryotes > Bacteria > Clostridia > Anaeromicropila)
The steps and any description are KEGG's general ones. This genome's genes are matched to them by orthology.
Class: Metabolism > Biosynthesis of other secondary metabolites

dTDP-L-Rha biosynthesis, Glc-1P => dTDP-L-Rha (module M00793, complete in this genome)
1. D-Glucose 1-phosphate => dTDP-glucose. dTTP + D-Glucose 1-phosphate <=> Diphosphate + dTDP-glucose (R02328, EC 2.7.7.24). Catalysed by glucose-1-phosphate thymidylyltransferase: rfbA (bsdtb5_35650).
2. dTDP-glucose => dTDP-4-oxo-6-deoxy-D-glucose. dTDP-glucose <=> dTDP-4-oxo-6-deoxy-D-glucose + H2O (R06513, EC 4.2.1.46). Catalysed by dTDP-glucose 4,6-dehydratase: bsdtb5_35640.
3. dTDP-4-oxo-6-deoxy-D-glucose <=> dTDP-4-dehydro-beta-L-rhamnose (R06514, EC 5.1.3.13). Catalysed by dTDP-4-dehydrorhamnose 3,5-epimerase: bsdtb5_35620.
4. dTDP-4-dehydro-beta-L-rhamnose => dTDP-L-rhamnose. dTDP-L-rhamnose + NADP+ <=> dTDP-4-dehydro-beta-L-rhamnose + NADPH + H+ (R02777, EC 1.1.1.133). Catalysed by dTDP-4-dehydrorhamnose reductase: bsdtb5_35630.

Further reactions
  D-Glucose 1-phosphate <=> D-Glucose 6-phosphate (R08639, EC 5.4.2.2). Catalysed by phosphoglucomutase: bsdtb5_00770, pgm (bsdtb5_09160).
  D-Glucose => D-Glucose 6-phosphate. ATP + D-Glucose <=> ADP + D-Glucose 6-phosphate (R00299, EC 2.7.1.2). Catalysed by glucokinase: glcK (bsdtb5_38280).

Modules complete in this genome
  dTDP-L-Rha biosynthesis, Glc-1P => dTDP-L-Rha (M00793)
